L-cysteine biosynthesis in Faecalitalea cylindroides

Class: Amino-acid biosynthesis. Proteins placed by automatic annotation (unreviewed entries).

Sub-pathway: L-cysteine from L-serine
Step 1 of 2: serine O-acetyltransferase (EC 2.3.1.30). Genes: B5F14_03285 (A0A1Y4M0D6)
  L-serine + acetyl-CoA = O-acetyl-L-serine + CoA [RHEA:24560]
Step 2 of 2: cysteine synthase (EC 2.5.1.47). Genes: B5F14_04030 (A0A1Y3VJW4)
  O-acetyl-L-serine + hydrogen sulfide = L-cysteine + acetate [RHEA:14829]
